Organism: Solanum tuberosum
Source: MapMan bin assignment (PLAZA 5.0)

Subgroup 1 (3):
- LOC102578961 (uncharacterized LOC102578961)
- LOC102590230 (uncharacterized LOC102590230)
- PGSC0003DMG400012785

Subgroup 2 (2):
PGSC0003DMG400009066 LOC102600323

Arabinosyltransferase (3):
- LOC102582025 (arabinosyltransferase RRA3-like)
- PGSC0003DMG400015454
- PGSC0003DMG403005966

Subgroup 4 (4):
LOC102586727, LOC102588608, LOC102593374, LOC102599134

MapMan bin: Protein modification > glycosylation > O-linked glycosylation > hydroxyproline O-linked glycosylation
Identifier: 18.1.2.1
Parent bin: Protein modification > glycosylation > O-linked glycosylation
Child terms with annotated genes: Protein modification > glycosylation > O-linked glycosylation > hydroxyproline O-linked glycosylation > hydroxyproline-O-arabinosyltransferase (HPAT) (3); Protein modification > glycosylation > O-linked glycosylation > hydroxyproline O-linked glycosylation > hydroxyproline-O-galactosyltransferase (HPGT) (2); Protein modification > glycosylation > O-linked glycosylation > hydroxyproline O-linked glycosylation > arabinosyltransferase (RRA) (3); Protein modification > glycosylation > O-linked glycosylation > hydroxyproline O-linked glycosylation > hydroxyproline-O-galactosyltransferase (GALT) (4)
